One subsystem of EMBL GEMs Roseiflexus castenholzii DSM 13941, a genome-scale metabolic model of Roseiflexus castenholzii DSM 13941: 7 reactions and 6 genes.
The model file names no subsystems; reactions are grouped by the subsystem or pathway that their identifiers have in BiGG, VMH, KEGG or MetaCyc, so a group may be only a fragment of its pathway.

1. 4 hydroxyphenylacetate 3 monooxygenase FADH2, EC 1.14.14.9
   FADH2 + O2 + 4-Hydroxyphenylacetate => FAD + H2O + 3-4-Dihydroxyphenylacetate  (cytosol)
   Genes: WP_012120918.1

2. 3 4 dihydroxyphenylacetate 2 3 dioxygenase, EC 1.13.11.15
   O2 + 3-4-Dihydroxyphenylacetate => H+ + 2-Hydroxy-5-carboxymethylmuconate-Semialdehyde  (cytosol)

3. 4 carboxy 2 hydroxymuconate 6 semialdehyde dehydrogenase, EC 1.2.1.60
   H2O + NAD+ + 2-Hydroxy-5-carboxymethylmuconate-Semialdehyde => 2 H+ + NADH + 5-Carboxymethyl-2-hydroxymuconate  (cytosol)
   Genes: WP_085979079.1

4. 4 hydroxyphenylacetate 3 monooxygenase nadh, EC 1.14.14.9
   H+ + NADH + O2 + 4-Hydroxyphenylacetate => H2O + NAD+ + 3-4-Dihydroxyphenylacetate  (cytosol)
   Genes: WP_012120918.1 or WP_012122638.1 or (WP_012120918.1 and WP_012122638.1)

5. 5 carboxy 2 oxohept 3 enedioate decarboxylation
   H+ + 5-Carboxy-2-oxohept-3-enedioate => CO2 + 2-Hydroxyhepta-2-4-dienedioate  (cytosol)
   Genes: WP_012122080.1

6. 2hh24dd hydratase
   H2O + 2-Hydroxyhepta-2-4-dienedioate => 4-Hydroxy-2-ketopimelate  (cytosol)
   Genes: WP_012120909.1

7. 4h2kpi Lyase, EC 4.1.2.52
   4-Hydroxy-2-ketopimelate => Pyruvate + Succinic semialdehyde  (cytosol)
   Genes: WP_012119373.1

Genes: WP_012120909.1, WP_012119373.1, WP_012120918.1, WP_085979079.1, WP_012122638.1, WP_012122080.1

Subsystem: 4 hydroxyphenylacetate catabolism